Organism: Vallitalea pronyensis. Proteins placed by automatic annotation (unreviewed entries).

Sub-pathway: FAD from FMN
Step 1 of 1: FAD synthase (EC 2.7.7.2); riboflavin kinase (EC 2.7.1.26). Genes: HZI73_12145 (A0A8J8MJU2)
  FMN + ATP + H(+) = FAD + diphosphate [RHEA:17237]
  riboflavin + ATP = FMN + ADP + H(+) [RHEA:14357]

Pathway: FAD biosynthesis (cofactor biosynthesis) in Vallitalea pronyensis.
